A KEGG organism pathway
Organism: Pyrenophora tritici-repentis (Eukaryotes > Fungi > Ascomycetes > Dothideomycetes)
The steps and any description are KEGG's general ones. This genome's genes are matched to them by orthology.

Reaction sequence 1:
1) Acetyl-CoA + Oxaloacetate <=> Citrate. Citrate + CoA <=> Acetyl-CoA + H2O + Oxaloacetate (R00351, EC 2.3.3.1, 2.3.3.5). Catalysed by citrate synthase: PtrM4_096910 (6341859); 2-methylcitrate synthase: PtrM4_111350 (6343593).
2) Citrate <=> Isocitrate. Citrate <=> cis-Aconitate + H2O (R01325, EC 4.2.1.3). Catalysed by aconitate hydratase: PtrM4_069920 (6341595), PtrM4_069930 (90955618). Then: Isocitrate <=> cis-Aconitate + H2O (R01900, EC 4.2.1.3). Catalysed by aconitate hydratase: PtrM4_069920, PtrM4_069930. Alternatively: Citrate <=> Isocitrate (R01324, EC 4.2.1.3). Catalysed by aconitate hydratase: PtrM4_069920, PtrM4_069930.
3) Isocitrate => 2-Oxoglutarate. Isocitrate + NADP+ <=> Oxalosuccinate + NADPH + H+ (R01899, EC 1.1.1.42). Catalysed by isocitrate dehydrogenase: PtrM4_017720 (6339828). Then: Oxalosuccinate <=> 2-Oxoglutarate + CO2 (R00268, EC 1.1.1.42). Catalysed by isocitrate dehydrogenase: PtrM4_017720. Alternatively: Isocitrate + NADP+ <=> 2-Oxoglutarate + CO2 + NADPH + H+ (R00267, EC 1.1.1.42). Catalysed by isocitrate dehydrogenase: PtrM4_017720. Alternatively: Isocitrate + NAD+ <=> 2-Oxoglutarate + CO2 + NADH + H+ (R00709, EC 1.1.1.41). Catalysed by isocitrate dehydrogenase (NAD+): PtrM4_118280 (6343102).
4) 2-Oxoglutarate + Enzyme N6-(lipoyl)lysine => [Dihydrolipoyllysine-residue succinyltransferase] S-succinyldihydrolipoyllysine. 2-Oxoglutarate + Thiamin diphosphate <=> 3-Carboxy-1-hydroxypropyl-ThPP + CO2 (R00621, EC 1.2.4.2). Catalysed by 2-oxoglutarate dehydrogenase E1 component: PtrM4_018800 (6338530). Then: 3-Carboxy-1-hydroxypropyl-ThPP + Enzyme N6-(lipoyl)lysine <=> [Dihydrolipoyllysine-residue succinyltransferase] S-succinyldihydrolipoyllysine + Thiamin diphosphate (R03316, EC 1.2.4.2). Catalysed by 2-oxoglutarate dehydrogenase E1 component: PtrM4_018800. Alternatively: 2-Oxoglutarate + Enzyme N6-(lipoyl)lysine <=> [Dihydrolipoyllysine-residue succinyltransferase] S-succinyldihydrolipoyllysine + CO2 (R01700, EC 1.2.4.2). Catalysed by 2-oxoglutarate dehydrogenase E1 component: PtrM4_018800.
5) [Dihydrolipoyllysine-residue succinyltransferase] S-succinyldihydrolipoyllysine <=> Succinyl-CoA + Enzyme N6-(dihydrolipoyl)lysine. Succinyl-CoA + Enzyme N6-(dihydrolipoyl)lysine <=> CoA + [Dihydrolipoyllysine-residue succinyltransferase] S-succinyldihydrolipoyllysine (R02570, EC 2.3.1.61). Catalysed by 2-oxoglutarate dehydrogenase E2 component (dihydrolipoamide succinyltransferase): PtrM4_069090 (6341509).
6) Enzyme N6-(dihydrolipoyl)lysine <=> Enzyme N6-(lipoyl)lysine. Enzyme N6-(dihydrolipoyl)lysine + NAD+ <=> Enzyme N6-(lipoyl)lysine + NADH + H+ (R07618, EC 1.8.1.4). Catalysed by dihydrolipoyl dehydrogenase: PtrM4_022690 (6339235).
7) Succinyl-CoA <=> Succinate. GTP + Succinate + CoA <=> GDP + Orthophosphate + Succinyl-CoA (R00432, EC 6.2.1.4). Catalysed by succinyl-CoA synthetase alpha subunit: PtrM4_016540 (6339053), PtrM4_033400 (6347153); succinyl-CoA synthetase beta subunit: PtrM4_147070 (6346803). Alternatively: ITP + Succinate + CoA <=> IDP + Orthophosphate + Succinyl-CoA (R00727, EC 6.2.1.4). Catalysed by succinyl-CoA synthetase alpha subunit: PtrM4_016540, PtrM4_033400; succinyl-CoA synthetase beta subunit: PtrM4_147070.
8) Succinate <=> Fumarate. Quinone + Succinate <=> Hydroquinone + Fumarate (R02164, EC 1.3.5.1). Catalysed by succinate dehydrogenase (ubiquinone) flavoprotein subunit: PtrM4_135090 (6346391); succinate dehydrogenase (ubiquinone) iron-sulfur subunit: PtrM4_065160 (6341150); succinate dehydrogenase (ubiquinone) cytochrome b560 subunit: PtrM4_132600 (6349275); succinate dehydrogenase (ubiquinone) membrane anchor subunit: PtrM4_113720 (6342698).
9) Fumarate <=> (S)-Malate. (S)-Malate <=> Fumarate + H2O (R01082, EC 4.2.1.2). Catalysed by fumarate hydratase, class II: PtrM4_107810 (6343930).
10) (S)-Malate <=> Oxaloacetate. (S)-Malate + NAD+ <=> Oxaloacetate + NADH + H+ (R00342, EC 1.1.1.37). Catalysed by malate dehydrogenase: PtrM4_016880 (6338742), PtrM4_121720 (6343377).

Reaction sequence 2:
1) Pyruvate + Thiamin diphosphate => 2-(alpha-Hydroxyethyl)thiamine diphosphate. Pyruvate + Thiamin diphosphate <=> 2-(alpha-Hydroxyethyl)thiamine diphosphate + CO2 (R00014, EC 1.2.4.1). Catalysed by pyruvate dehydrogenase E1 component subunit alpha: PtrM4_130360 (6349083); pyruvate dehydrogenase E1 component subunit beta: PtrM4_146500 (6346863).
2) 2-(alpha-Hydroxyethyl)thiamine diphosphate + Enzyme N6-(lipoyl)lysine <=> [Dihydrolipoyllysine-residue acetyltransferase] S-acetyldihydrolipoyllysine + Thiamin diphosphate (R03270, EC 1.2.4.1). Catalysed by pyruvate dehydrogenase E1 component subunit alpha: PtrM4_130360; pyruvate dehydrogenase E1 component subunit beta: PtrM4_146500.
3) [Dihydrolipoyllysine-residue acetyltransferase] S-acetyldihydrolipoyllysine <=> Acetyl-CoA + Enzyme N6-(dihydrolipoyl)lysine. Acetyl-CoA + Enzyme N6-(dihydrolipoyl)lysine <=> CoA + [Dihydrolipoyllysine-residue acetyltransferase] S-acetyldihydrolipoyllysine (R02569, EC 2.3.1.12). Catalysed by pyruvate dehydrogenase E2 component (dihydrolipoyllysine-residue acetyltransferase): PtrM4_119230 (6343179).
  Alternative to steps 1-3: Pyruvate => Acetyl-CoA. Pyruvate + CoA + NAD+ <=> Acetyl-CoA + CO2 + NADH + H+ (R00209, EC 1.2.1.104). Catalysed by pyruvate dehydrogenase E1 component subunit alpha: PtrM4_130360; pyruvate dehydrogenase E1 component subunit beta: PtrM4_146500; dihydrolipoyl dehydrogenase: PtrM4_022690; pyruvate dehydrogenase E2 component (dihydrolipoyllysine-residue acetyltransferase): PtrM4_119230.
4) Enzyme N6-(dihydrolipoyl)lysine <=> Enzyme N6-(lipoyl)lysine. Reaction R07618 (PtrM4_022690), as in step 6 of reaction sequence 1.

Further reactions:
  Acetyl-CoA + Oxaloacetate <=> Citrate. ATP + Citrate + CoA <=> ADP + Orthophosphate + Acetyl-CoA + Oxaloacetate (R00352, EC 2.3.3.8). Catalysed by ATP citrate (pro-S)-lyase: PtrM4_011430 (6338663), PtrM4_011420 (6339175).
  Oxaloacetate => Phosphoenolpyruvate. ATP + Oxaloacetate <=> ADP + Phosphoenolpyruvate + CO2 (R00341, EC 4.1.1.49). Catalysed by phosphoenolpyruvate carboxykinase (ATP): PtrM4_018090 (6339131).
  Pyruvate => Oxaloacetate. ATP + Pyruvate + HCO3- <=> ADP + Orthophosphate + Oxaloacetate (R00344, EC 6.4.1.1). Catalysed by pyruvate carboxylase: PtrM4_032530 (6347078).

The pathway described above: Citrate cycle (TCA cycle) - Pyrenophora tritici-repentis
KEGG pathway ptrr00020
Class: Metabolism > Carbohydrate metabolism

The citrate cycle (TCA cycle, Krebs cycle) is an important aerobic pathway for the final steps of the oxidation of carbohydrates and fatty acids. The cycle starts with acetyl-CoA, the activated form of acetate, derived from glycolysis and pyruvate oxidation for carbohydrates and from beta oxidation of fatty acids. The two-carbon acetyl group in acetyl-CoA is transferred to the four-carbon compound of oxaloacetate to form the six-carbon compound of citrate. In a series of reactions two carbons in citrate are oxidized to CO2 and the reaction pathway supplies NADH for use in the oxidative phosphorylation and other metabolic processes. The pathway also supplies important precursor metabolites including 2-oxoglutarate. At the end of the cycle the remaining four-carbon part is transformed back to oxaloacetate. According to the genome sequence data, many organisms seem to lack genes for the full cycle, but contain genes for specific segments.

Modules complete in this genome:
  Citrate cycle, first carbon oxidation, oxaloacetate => 2-oxoglutarate (M00010)
  Citrate cycle, second carbon oxidation, 2-oxoglutarate => oxaloacetate (M00011)
  Gluconeogenesis, oxaloacetate => fructose-6P (M00003)
  Citrate cycle (TCA cycle, Krebs cycle) (M00009)
  Pyruvate oxidation, pyruvate => acetyl-CoA (M00307)
